Organism: Colwellia chukchiensis. Proteins placed by automatic annotation (unreviewed entries).

Sub-pathway: lipid IV(A) from (3R)-3-hydroxytetradecanoyl-[acyl-carrier-protein] and UDP-N-acetyl-alpha-D-glucosamine
Step 1 of 6: acyl-[acyl-carrier-protein]--UDP-N-acetylglucosamine O-acyltransferase (EC 2.3.1.129). Genes: lpxA (SAMN05216262_10339, A0A1H7K6E0)
  a (3R)-hydroxyacyl-[ACP] + UDP-N-acetyl-alpha-D-glucosamine = a UDP-3-O-[(3R)-3-hydroxyacyl]-N-acetyl-alpha-D-glucosamine + holo-[ACP] [RHEA:67812]
Step 2 of 6: UDP-3-O-acyl-N-acetylglucosamine deacetylase (EC 3.5.1.108). Genes: lpxC (SAMN05216262_10438, A0A1H7L5M3)
  a UDP-3-O-[(3R)-3-hydroxyacyl]-N-acetyl-alpha-D-glucosamine + H2O = a UDP-3-O-[(3R)-3-hydroxyacyl]-alpha-D-glucosamine + acetate [RHEA:67816]
Step 4 of 6: UDP-2,3-diacylglucosamine diphosphatase (EC 3.6.1.54). Genes: lpxH (SAMN05216262_101269, A0A1H7GW50)
  UDP-2-N,3-O-bis[(3R)-3-hydroxytetradecanoyl]-alpha-D-glucosamine + H2O = 2-N,3-O-bis[(3R)-3-hydroxytetradecanoyl]-alpha-D-glucosaminyl 1-phosphate + UMP + 2 H(+) [RHEA:25213]
Step 6 of 6: tetraacyldisaccharide 4'-kinase (EC 2.7.1.130). Genes: lpxK (SAMN05216262_10147, A0A1H7FZJ7)
  a lipid A disaccharide + ATP = a lipid IVA + ADP + H(+) [RHEA:67840]

Pathway: lipid IV(A) biosynthesis (glycolipid biosynthesis) in Colwellia chukchiensis.
